Organism: Homo sapiens
Evidence: text mining, prediction, high-throughput screens or automatic expansion of pathway diagrams; not curated as such by hand

Text-mined or predicted regulation:
1. FOSB+JUN complex induces transcription of [this gene product] [ExTRI, GEREDB; PMID 16670309, 9580241]
2. FOSB+JUNB complex induces transcription of [this gene product] [ExTRI, GEREDB; PMID 16670309, 9580241]
3. FOSB+JUND complex induces transcription of [this gene product] [ExTRI, GEREDB; PMID 16670309, 9580241]
4. FOSL1+JUN complex induces transcription of [this gene product] [ExTRI, GEREDB; PMID 16670309, 9580241]
5. FOSL1+JUNB complex induces transcription of [this gene product] [ExTRI, GEREDB; PMID 16670309, 9580241]
6. FOSL1+JUND complex induces transcription of [this gene product] [ExTRI, GEREDB; PMID 16670309, 9580241]
7. FOSL2+JUN complex induces transcription of [this gene product] [ExTRI, GEREDB; PMID 16670309, 9580241]
8. FOSL2+JUNB complex induces transcription of [this gene product] [ExTRI, GEREDB; PMID 16670309, 9580241]
9. FOSL2+JUND complex induces transcription of [this gene product] [ExTRI, GEREDB; PMID 16670309, 9580241]
10. FOS+JUN complex induces transcription of [this gene product] [ExTRI, GEREDB; PMID 16670309, 9580241]
11. FOS+JUNB complex induces transcription of [this gene product] [ExTRI, GEREDB; PMID 16670309, 9580241]
12. FOS+JUND complex induces transcription of [this gene product] [ExTRI, GEREDB; PMID 16670309, 9580241]
13. JUN complex induces transcription of [this gene product] [ExTRI, GEREDB; PMID 16670309, 9580241]
14. JUNB complex induces transcription of [this gene product] [ExTRI, GEREDB; PMID 16670309, 9580241]
15. JUNB+JUND complex induces transcription of [this gene product] [ExTRI, GEREDB; PMID 16670309, 9580241]
16. JUND complex induces transcription of [this gene product] [ExTRI, GEREDB; PMID 16670309, 9580241]
17. JUN+JUNB complex induces transcription of [this gene product] [ExTRI, GEREDB; PMID 16670309, 9580241]
18. JUN+JUND complex induces transcription of [this gene product] [ExTRI, GEREDB; PMID 16670309, 9580241]
19. CREB1 (Cyclic AMP-responsive element-binding protein 1) induces transcription of [this gene product] [GEREDB; PMID 12385031]
20. JUN (Transcription factor Jun) induces transcription of [this gene product] [ARACNe-GTEx, GEREDB, RegNetwork, TRED, DoRothEA confidence D; PMID 9580241]
21. PPARG (Peroxisome proliferator-activated receptor gamma) induces transcription of [this gene product] [GEREDB; PMID 15818060]
22. RUNX1 (Runt-related transcription factor 1) induces transcription of [this gene product] [GEREDB; PMID 19689732]
23. STAT1 (Signal transducer and activator of transcription 1-alpha/beta) induces transcription of [this gene product] [GEREDB; PMID 11306980]
24. STAT5A (Signal transducer and activator of transcription 5A) induces transcription of [this gene product] [ExTRI; PMID 16670309]
25. Transcription factors without a cited paper, each regulates transcription of [this gene product]: BACH2, MAF, PCGF2, SMAD1, ZBED1 [ReMap, DoRothEA confidence D]; CTCF, ETS1, FOXA1, GATA2, TAL1 [PAZAR, DoRothEA confidence D]; EGR1, EGR3 [RegNetwork, TRED, DoRothEA confidence D]; TBP [ENCODE-proximal]

Target: CD69
Identifier: Q07108
Protein name: Early activation antigen CD69